A KEGG organism pathway
Organism: Buchnera aphidicola F009 (Myzus persicae) (Prokaryotes > Bacteria > Enterobacteria > Buchnera)
Derived from the reference map by orthology, which does not show that the pathway is active here.

Reaction sequence 1:
1) Acetyl-CoA <=> Acetyl phosphate. Acetyl-CoA + Orthophosphate <=> CoA + Acetyl phosphate (R00230, EC 2.3.1.8). Catalysed by phosphate acetyltransferase: pta (BUMPF009_CDS00419).
2) Acetyl phosphate <=> Acetate. ATP + Acetate <=> ADP + Acetyl phosphate (R00315, EC 2.7.2.1). Catalysed by acetate kinase: acka (BUMPF009_CDS00420).

Further reactions:
10-Formyltetrahydrofolate => 5,10-Methenyltetrahydrofolate. 5,10-Methenyltetrahydrofolate + H2O <=> 10-Formyltetrahydrofolate + H+ (R01655, EC 3.5.4.9). Catalysed by methylenetetrahydrofolate dehydrogenase (NADP+) / methenyltetrahydrofolate cyclohydrolase: fold (BUMPF009_CDS00113).
5,10-Methenyltetrahydrofolate => 5,10-Methylenetetrahydrofolate. 5,10-Methylenetetrahydrofolate + NADP+ <=> 5,10-Methenyltetrahydrofolate + NADPH (R01220, EC 1.5.1.5). Catalysed by methylenetetrahydrofolate dehydrogenase (NADP+) / methenyltetrahydrofolate cyclohydrolase: fold.
5,10-Methylenetetrahydrofolate => 5-Methyltetrahydrofolate. 5-Methyltetrahydrofolate + NAD+ <=> 5,10-Methylenetetrahydrofolate + NADH + H+ (R07168, EC 1.5.1.54). Catalysed by methylenetetrahydrofolate reductase (NADH): metf (BUMPF009_CDS00544).

The pathway described above: Carbon fixation pathways in prokaryotes - Buchnera aphidicola F009 (Myzus persicae)
KEGG pathway bapf00720
Class: Metabolism > Energy metabolism

Carbon fixation is an important pathway for autotrophs living in various environments. Plants and cyanobacteria fix CO2 as organic compounds using solar energy mainly by the reductive pentose phosphate cycle (also called Calvin cycle, Calvin-Benson cycle, or Calvin-Benson-Bassham cycle). There are, at least, five additional carbon fixation pathways known to exist in autotrophic bacteria and archaea, which differ in reducing compounds, energy source, and oxygen sensitivity of enzymes. (i) The reductive citric acid cycle (Arnon-Buchanan cycle) is found in microaerophiles and anaerobes, such as green sulfur bacteria. In one complete turn of this cycle, four molecules of CO2 are fixed by the enzymes that are sensitive to oxygen, resulting in the production of one molecule of oxaloacetate, which is itself an intermediate of the cycle. (ii) The reductive acetyl-CoA pathway (Wood-Ljungdahl pathway) is found in strictly anaerobic bacteria and archaea (Proteobacteria, Planctomycetes, Spirochaetes, and Euryarchaeota), some of which are methane-forming. A bifunctional enzyme, carbon monoxide dehydrogenase/acetyl-CoA synthase, catalyzes the reactions from CO2 to CO and from CO2 to a methyl group, and then to generate acetyl-CoA. (iii) The 3-hydroxypropionate bicycle is found in some green non-sulphur bacteria of the family Chloroflexaceae. In one complete turn of this bicycle, three molecules of bicarbonate are converted into one molecule of pyruvate. In addition, this bicycle provides the secondary benefit of useful intermediates for biosynthesis: acetyl-CoA, glyoxylate, and succinyl-CoA. (iv) The hydroxypropionate-hydroxybutyrate cycle is found in aerobic Crenarchaeota, Acidianus, Metallosphaera, and Sulfolobales. Some of the intermediates and the carboxylation reactions are the same as in the 3-hydroxypropionate bicycle. One complete turn of this cycle generates two molecules of acetyl-CoA, one of which is reutilized in the the cycle and the other is removed for cell material biosynthesis. (v) The dicarboxylate-hydroxybutyrate cycle was named after its intermediates: succinate (a kind of dicarboxylate) and hydroxybutyrate. This cycle has been found only in Ignicoccus hospitals, a strictly anaerobic hyperthermophilic archaea. Recent genome study suggests that this cycle may exist in Desulfurococcales (to which Ignicoccus belongs) and Thermoproteales (a taxon close to the origin of archaea). The first half of the cycle, from acetyl-CoA to succinate-CoA, corresponds to the reductive citric acid cycle and the latter half of the cycle, from succinate-CoA to two molecules of acetyl-CoA, corresponds to the hydroxypropionate-hydroxybutyrate cycle.

Modules complete in this genome:
Phosphate acetyltransferase-acetate kinase pathway, acetyl-CoA => acetate (M00579)
